EMBL GEMs Simiduia agarivorans SA1 DSM 21679: Galactose metabolism
Organism: Simiduia agarivorans SA1 DSM 21679
3 reactions and 1 gene.
The model file names no subsystems; reactions are grouped by the subsystem or pathway that their identifiers have in BiGG, VMH, KEGG or MetaCyc, so a group may be only a fragment of its pathway.

1. Galactose 1 phosphate uridylyltransferase (GALT), EC 2.7.7.64
   Alpha-D-Galactose 1-phosphate + H+ + UTP <-> Diphosphate + UDPgalactose  (cytosol)

2. Beta-glucuronidase (tryptophanyl) (GLCAASE3)
   H2O + Tryptophanyl-beta-D-glucuronide -> D-Glucuronate + H+ + L-Tryptophan  (cytosol)
   Genes: WP_015046967.1

3. Glucuronosyltransferase (tryptophanyl) (GLCURT)
   L-Tryptophan + UDP-D-glucuronate <-> UDP + Tryptophanyl-beta-D-glucuronide  (cytosol)